Glycolate biosynthesis in Pandoraea pneumonica

Class: Organic acid metabolism. Proteins placed by automatic annotation (unreviewed entries).

Sub-pathway: glycolate from 2-phosphoglycolate
Step 1 of 1: phosphoglycolate phosphatase (EC 3.1.3.18). Genes: PPN31114_05012 (A0A5E4Z362)
  2-phosphoglycolate + H2O = glycolate + phosphate [RHEA:14369]
